MapMan bin: Lipid metabolism > glycerolipid biosynthesis > phosphatidylcholine > CTP:phosphorylcholine cytidylyltransferase
Species: Medicago truncatula
Database: MapMan bin assignment (PLAZA 5.0)
Identifier: 5.2.5.3
Parent bin: Lipid metabolism > glycerolipid biosynthesis > phosphatidylcholine

Genes assigned to this bin (3):
- Medtr3g081530
- Medtr4g064813
- Medtr2g035810
